Aminoacyl-tRNA biosynthesis - Amycolatopsis rhabdoformis
KEGG pathway arhd00970
Organism: Amycolatopsis rhabdoformis (Prokaryotes > Bacteria > Actinomycetota > Amycolatopsis)
Derived from the reference map by orthology, which does not show that the pathway is active here.
Only part of this genome's gene assignments is listed here.
Class: Genetic Information Processing > Translation

Reactions
- L-Tyrosine => L-Tyrosyl-tRNA(Tyr). ATP + L-Tyrosine + tRNA(Tyr) <=> AMP + Diphosphate + L-Tyrosyl-tRNA(Tyr) (R02918, EC 6.1.1.1). Catalysed by tyrosyl-tRNA synthetase: tyrS (VSH64_17670).
- L-Alanine => L-Alanyl-tRNA. ATP + L-Alanine + tRNA(Ala) <=> AMP + Diphosphate + L-Alanyl-tRNA (R03038, EC 6.1.1.7). Catalysed by alanyl-tRNA synthetase: alaS (VSH64_02910).
- L-Arginine => L-Arginyl-tRNA(Arg). ATP + L-Arginine + tRNA(Arg) <=> AMP + Diphosphate + L-Arginyl-tRNA(Arg) (R03646, EC 6.1.1.19). Catalysed by arginyl-tRNA synthetase: argS (VSH64_22870), argS (VSH64_28335).
- L-Aspartate => L-Aspartyl-tRNA(Asn). ATP + L-Aspartate + tRNA(Asn) <=> AMP + Diphosphate + L-Aspartyl-tRNA(Asn) (R03647, EC 6.1.1.23). Catalysed by nondiscriminating aspartyl-tRNA synthetase: aspS (VSH64_23420).
- L-Asparaginyl-tRNA(Asn) => L-Aspartyl-tRNA(Asn). L-Asparaginyl-tRNA(Asn) + L-Glutamate + Orthophosphate + ADP <=> L-Aspartyl-tRNA(Asn) + L-Glutamine + ATP + H2O (R04212, EC 6.3.5.6). Catalysed by aspartyl-tRNA(Asn)/glutamyl-tRNA(Gln) amidotransferase subunit B: gatB (VSH64_46550); aspartyl-tRNA(Asn)/glutamyl-tRNA(Gln) amidotransferase subunit C: gatC (VSH64_46540).
- L-Cysteine => L-Cysteinyl-tRNA(Cys). ATP + L-Cysteine + tRNA(Cys) <=> AMP + Diphosphate + L-Cysteinyl-tRNA(Cys) (R03650, EC 6.1.1.16). Catalysed by cysteinyl-tRNA synthetase: cysS (VSH64_33280).
- Glutaminyl-tRNA => L-Glutamyl-tRNA(Gln). Glutaminyl-tRNA + L-Glutamate + Orthophosphate + ADP <=> L-Glutamyl-tRNA(Gln) + L-Glutamine + ATP + H2O (R03905, EC 6.3.5.7). Catalysed by aspartyl-tRNA(Asn)/glutamyl-tRNA(Gln) amidotransferase subunit B: gatB; aspartyl-tRNA(Asn)/glutamyl-tRNA(Gln) amidotransferase subunit C: gatC.
- L-Histidine => L-Histidyl-tRNA(His). ATP + L-Histidine + tRNA(His) <=> AMP + Diphosphate + L-Histidyl-tRNA(His) (R03655, EC 6.1.1.21). Catalysed by histidyl-tRNA synthetase: hisS (VSH64_42065).
- L-Isoleucine => L-Isoleucyl-tRNA(Ile). ATP + L-Isoleucine + tRNA(Ile) <=> AMP + Diphosphate + L-Isoleucyl-tRNA(Ile) (R03656, EC 6.1.1.5). Catalysed by isoleucyl-tRNA synthetase: ileS (VSH64_20035).
- L-Leucine => L-Leucyl-tRNA. ATP + L-Leucine + tRNA(Leu) <=> AMP + Diphosphate + L-Leucyl-tRNA (R03657, EC 6.1.1.4). Catalysed by leucyl-tRNA synthetase: leuS (VSH64_36735).
- L-Lysine => L-Lysyl-tRNA. ATP + L-Lysine + tRNA(Lys) <=> AMP + Diphosphate + L-Lysyl-tRNA (R03658, EC 6.1.1.6). Catalysed by lysyl-tRNA synthetase, class II: VSH64_38640.
- L-Methionine => L-Methionyl-tRNA. ATP + L-Methionine + tRNA(Met) <=> AMP + Diphosphate + L-Methionyl-tRNA (R03659, EC 6.1.1.10). Catalysed by methionyl-tRNA synthetase: metG (VSH64_31030).
- L-Phenylalanine => L-Phenylalanyl-tRNA(Phe). ATP + L-Phenylalanine + tRNA(Phe) <=> AMP + Diphosphate + L-Phenylalanyl-tRNA(Phe) (R03660, EC 6.1.1.20). Catalysed by phenylalanyl-tRNA synthetase alpha chain: pheS (VSH64_17740); phenylalanyl-tRNA synthetase beta chain: pheT (VSH64_17735).
- L-Serine => L-Seryl-tRNA(Ser). ATP + L-Serine + tRNA(Ser) <=> AMP + Diphosphate + L-Seryl-tRNA(Ser) (R03662, EC 6.1.1.11). Catalysed by seryl-tRNA synthetase: serS (VSH64_38070).
- L-Threonine => L-Threonyl-tRNA(Thr). ATP + L-Threonine + tRNA(Thr) <=> AMP + Diphosphate + L-Threonyl-tRNA(Thr) (R03663, EC 6.1.1.3). Catalysed by threonyl-tRNA synthetase: thrS (VSH64_15540), thrS (VSH64_18235).
- L-Tryptophan => L-Tryptophanyl-tRNA(Trp). ATP + L-Tryptophan + tRNA(Trp) <=> AMP + Diphosphate + L-Tryptophanyl-tRNA(Trp) (R03664, EC 6.1.1.2). Catalysed by tryptophanyl-tRNA synthetase: trpS (VSH64_29520), trpS (VSH64_41755), trpS (VSH64_47915).
- L-Aspartate => L-Aspartyl-tRNA(Asp). tRNA(Asp) + L-Aspartate + ATP <=> L-Aspartyl-tRNA(Asp) + Diphosphate + AMP (R05577, EC 6.1.1.12, 6.1.1.23). Catalysed by aspartyl-tRNA synthetase: aspS (VSH64_02825); nondiscriminating aspartyl-tRNA synthetase: aspS.
- L-Serine => L-Seryl-tRNA(Sec). ATP + L-Serine + tRNA(Sec) <=> AMP + Diphosphate + L-Seryl-tRNA(Sec) (R08218, EC 6.1.1.11). Catalysed by seryl-tRNA synthetase: serS.
- L-Seryl-tRNA(Sec) => L-Selenocysteinyl-tRNA(Sec). L-Seryl-tRNA(Sec) + Selenophosphoric acid <=> L-Selenocysteinyl-tRNA(Sec) + Orthophosphate (R08219, EC 2.9.1.1). Catalysed by L-seryl-tRNA(Ser) seleniumtransferase: selA (VSH64_21685).

Other genes on the map
- VSH64_15565: tRNA-Cys [K14222]
- VSH64_36950: tRNA-Ile [K14227]
